Lipoprotein biosynthesis (N-acyl transfer) in Sphingomonas turrisvirgatae

Class: Protein modification. Proteins placed by automatic annotation (unreviewed entries).

Member: apolipoprotein N-acyltransferase (EC 2.3.1.269). Genes: lnt (BFL28_01740, A0A1E3LVP8)
  N-terminal S-1,2-diacyl-sn-glyceryl-L-cysteinyl-[lipoprotein] + a glycerophospholipid = N-acyl-S-1,2-diacyl-sn-glyceryl-L-cysteinyl-[lipoprotein] + a 2-acyl-sn-glycero-3-phospholipid + H(+) [RHEA:48228]
